MapMan bin: RNA processing > pre-mRNA splicing > U2-type-intron-specific major spliceosome > U2 small nuclear ribonucleoprotein particle (snRNP) > protein factor (U2A)
Species: Oryza brachyantha
Database: MapMan bin assignment (PLAZA 5.0)
Identifier: 16.2.1.2.1
Parent bin: RNA processing > pre-mRNA splicing > U2-type-intron-specific major spliceosome > U2 small nuclear ribonucleoprotein particle (snRNP)

Genes assigned to this bin (1):
- LOC102705500 (U2 small nuclear ribonucleoprotein A')
